L-phenylalanine degradation in Catellatospora methionotrophica

Class: Amino-acid degradation. Proteins placed by automatic annotation (unreviewed entries).

Other members. Genes: Cme02nite_75990 (A0A8J3LH36)
